Organism: Zoysia japonica ssp. nagirizaki
Source: MapMan bin assignment (PLAZA 5.0)

Genes assigned to this bin (554):
Zjn_sc00027.1.g06120.1.am.mk, Zjn_sc00026.1.g03800.1.sm.mkhc, Zjn_sc00011.1.g01440.1.sm.mkhc, Zjn_sc00106.1.g00820.1.sm.mkhc, Zjn_sc00067.1.g03390.1.sm.mkhc, Zjn_sc00040.1.g01910.1.am.mkhc, Zjn_sc09792.1.g00010.1.sm.mk, Zjn_sc00017.1.g05380.1.am.mk, Zjn_sc00001.1.g10410.1.sm.mkhc, Zjn_sc00004.1.g13080.1.sm.mkhc, Zjn_sc00071.1.g00510.1.sm.mkhc, Zjn_sc00102.1.g00620.1.am.mk, Zjn_sc00027.1.g00630.1.sm.mkhc, Zjn_sc00006.1.g07050.1.sm.mkhc, Zjn_sc00013.1.g05300.1.sm.mkhc, Zjn_sc00014.1.g07960.1.sm.mkhc, Zjn_sc00019.1.g04150.1.am.mk, Zjn_sc00051.1.g02630.1.am.mk, Zjn_sc00027.1.g06130.1.sm.mkhc, Zjn_sc00182.1.g00040.1.sm.mk, Zjn_sc00044.1.g00910.1.sm.mkhc, Zjn_sc00050.1.g01140.1.am.mk, Zjn_sc00293.1.g00010.1.sm.mkhc, Zjn_sc00012.1.g03550.1.sm.mkhc, Zjn_sc00080.1.g01430.1.sm.mk,
Zjn_sc00005.1.g08170.1.sm.mk, Zjn_sc00044.1.g03360.1.sm.mkhc, Zjn_sc00069.1.g00820.1.am.mk, Zjn_sc00001.1.g01450.1.am.mkhc, Zjn_sc00029.1.g01540.1.sm.mk, Zjn_sc00120.1.g00360.1.sm.mk, Zjn_sc00070.1.g00490.1.sm.mk, Zjn_sc00001.1.g02630.1.sm.mk, Zjn_sc00011.1.g02710.1.sm.mk, Zjn_sc00116.1.g00620.1.sm.mk, Zjn_sc00026.1.g03820.1.es.mkhc, Zjn_sc00003.1.g01550.1.am.mkhc, Zjn_sc00091.1.g01060.1.sm.mk, Zjn_sc00053.1.g02720.1.sm.mkhc, Zjn_sc00004.1.g08310.1.am.mkhc, Zjn_sc00001.1.g07970.1.cf-es.mkhc, Zjn_sc00002.1.g03400.1.am.mkhc, Zjn_sc06297.1.g00010.1.sm.mk, Zjn_sc00043.1.g00520.1.cf.mkhc, Zjn_sc00142.1.g00490.1.sm.mkhc, Zjn_sc00003.1.g03700.1.sm.mk, Zjn_sc00212.1.g00080.1.sm.mk, Zjn_sc00022.1.g03360.1.sm.mkhc, Zjn_sc00025.1.g00660.1.sm.mkhc, Zjn_sc00003.1.g07240.1.am.mk,
Zjn_sc00028.1.g00460.1.am.mk, Zjn_sc00007.1.g11220.1.sm.mkhc, Zjn_sc00151.1.g00440.1.am.mk, Zjn_sc00004.1.g06130.1.am.mk, Zjn_sc00060.1.g00850.1.am.mkhc, Zjn_sc00015.1.g02260.1.am.mk, Zjn_sc08951.1.g00010.1.am.mk, Zjn_sc00129.1.g00460.1.sm.mkhc, Zjn_sc00026.1.g01790.1.sm.mkhc, Zjn_sc00018.1.g04320.1.sm.mk, Zjn_sc00017.1.g01010.1.am.mkhc, Zjn_sc00014.1.g02150.1.am.mk, Zjn_sc00020.1.g01010.1.sm.mkhc, Zjn_sc00040.1.g02190.1.am.mk, Zjn_sc00172.1.g00090.1.sm.mk, Zjn_sc00003.1.g07850.1.am.mk, Zjn_sc00003.1.g05510.1.am.mkhc, Zjn_sc00172.1.g00250.1.am.mk, Zjn_sc00339.1.g00010.1.sm.mk, Zjn_sc00086.1.g02310.1.sm.mkhc, Zjn_sc00695.1.g00010.1.am.mk, Zjn_sc00147.1.g00780.1.am.mkhc, Zjn_sc00110.1.g00570.1.sm.mkhc, Zjn_sc00037.1.g03440.1.sm.mkhc, Zjn_sc00007.1.g10820.1.am.mk,
Zjn_sc00023.1.g03970.1.sm.mkhc, Zjn_sc00005.1.g01730.1.am.mk, Zjn_sc00005.1.g06450.1.cf-es.mkhc, Zjn_sc00004.1.g05860.1.am.mk, Zjn_sc00051.1.g02370.1.sm.mk, Zjn_sc00021.1.g00290.1.am.mk, Zjn_sc00044.1.g01980.1.sm.mk, Zjn_sc00036.1.g03510.1.cf.mkhc, Zjn_sc00147.1.g00150.1.sm.mkhc, Zjn_sc00050.1.g02970.1.sm.mkhc, Zjn_sc00008.1.g01870.1.sm.mkhc, Zjn_sc00138.1.g00920.1.sm.mkhc, Zjn_sc00004.1.g09840.1.am.mkhc, Zjn_sc00003.1.g14620.1.sm.mkhc, Zjn_sc00005.1.g07590.1.sm.mk, Zjn_sc00058.1.g00100.1.am.mk, Zjn_sc00017.1.g05360.1.am.mk, Zjn_sc00022.1.g06240.1.sm.mkhc, Zjn_sc00055.1.g01240.1.sm.mk, Zjn_sc00019.1.g04140.1.am.mk, Zjn_sc00006.1.g00040.1.am.mkhc, Zjn_sc00012.1.g05100.1.am.mk, Zjn_sc00001.1.g07890.1.sm.mkhc, Zjn_sc00050.1.g00100.1.am.mkhc, Zjn_sc01257.1.g00010.1.am.mk,
Zjn_sc00100.1.g00150.1.cf.mkhc, Zjn_sc00088.1.g00270.1.am.mkhc, Zjn_sc00181.1.g00110.1.sm.mkhc, Zjn_sc00013.1.g05090.1.sm.mkhc, Zjn_sc00181.1.g00140.1.sm.mkhc, Zjn_sc00001.1.g11790.1.am.mkhc, Zjn_sc00133.1.g00870.1.sm.mk, Zjn_sc00013.1.g09720.1.am.mkhc, Zjn_sc00014.1.g06110.1.sm.mk, Zjn_sc00006.1.g00850.1.am.mk, Zjn_sc00068.1.g02610.1.sm.mkhc, Zjn_sc00025.1.g04390.1.sm.mk, Zjn_sc00010.1.g03200.1.sm.mkhc, Zjn_sc00023.1.g04000.1.es.mkhc, Zjn_sc00035.1.g01760.1.sm.mkhc, Zjn_sc00004.1.g12130.1.am.mk, Zjn_sc00069.1.g02040.1.am.mkhc, Zjn_sc00014.1.g05330.1.sm.mkhc, Zjn_sc00111.1.g00720.1.sm.mkhc, Zjn_sc00002.1.g09730.1.sm.mk, Zjn_sc00077.1.g00080.1.sm.mkhc, Zjn_sc00021.1.g00460.1.am.mk, Zjn_sc00046.1.g00130.1.am.mkhc, Zjn_sc00002.1.g17030.1.sm.mkhc, Zjn_sc00040.1.g01890.1.sm.mkhc,
Zjn_sc00034.1.g05060.1.sm.mk, Zjn_sc00026.1.g00830.1.sm.mk, Zjn_sc00011.1.g00730.1.am.mk, Zjn_sc00004.1.g08350.1.sm.mk, Zjn_sc00076.1.g00220.1.am.mk, Zjn_sc00051.1.g02480.1.am.mk, Zjn_sc00013.1.g05750.1.sm.mkhc, Zjn_sc00002.1.g01470.1.sm.mk, Zjn_sc00049.1.g00850.1.sm.mkhc, Zjn_sc00009.1.g09810.1.es.mkhc, Zjn_sc00067.1.g00830.1.sm.mkhc, Zjn_sc00049.1.g01240.1.sm.mk, Zjn_sc00066.1.g00960.1.sm.mkhc, Zjn_sc00002.1.g15880.1.am.mkhc, Zjn_sc00155.1.g00460.1.am.mkhc, Zjn_sc00012.1.g10390.1.sm.mk, Zjn_sc01596.1.g00010.1.am.mkhc, Zjn_sc00008.1.g01840.1.am.mk, Zjn_sc00016.1.g02190.1.sm.mk, Zjn_sc00001.1.g01420.1.sm.mk, Zjn_sc00036.1.g02760.1.am.mk, Zjn_sc00005.1.g01630.1.sm.mkhc, Zjn_sc00133.1.g00720.1.sm.mk, Zjn_sc00011.1.g08120.1.sm.mkhc, Zjn_sc00047.1.g02850.1.sm.mkhc,
Zjn_sc00506.1.g00010.1.sm.mk, Zjn_sc00042.1.g01680.1.sm.mkhc, Zjn_sc00040.1.g03310.1.sm.mk, Zjn_sc00060.1.g02080.1.am.mkhc, Zjn_sc00008.1.g11780.1.am.mk, Zjn_sc00011.1.g03920.1.am.mkhc, Zjn_sc00017.1.g02790.1.am.mk, Zjn_sc00007.1.g03000.1.sm.mkhc, Zjn_sc00027.1.g01560.1.sm.mkhc, Zjn_sc00004.1.g13640.1.am.mkhc, Zjn_sc00028.1.g02480.1.am.mk, Zjn_sc00027.1.g04280.1.sm.mk, Zjn_sc00027.1.g06470.1.sm.mkhc, Zjn_sc00019.1.g04390.1.am.mk, Zjn_sc00022.1.g06270.1.sm.mkhc, Zjn_sc00003.1.g05370.1.sm.mkhc, Zjn_sc00022.1.g03510.1.sm.mkhc, Zjn_sc00051.1.g01110.1.am.mkhc, Zjn_sc00053.1.g00600.1.sm.mkhc, Zjn_sc00148.1.g00300.1.sm.mk, Zjn_sc00080.1.g01490.1.am.mkhc, Zjn_sc00019.1.g03770.1.am.mk, Zjn_sc00016.1.g02020.1.sm.mkhc, Zjn_sc00040.1.g03490.1.sm.mkhc, Zjn_sc00102.1.g01340.1.am.mk,
Zjn_sc00020.1.g06470.1.sm.mkhc, Zjn_sc00108.1.g00660.1.sm.mkhc, Zjn_sc00104.1.g00230.1.sm.mkhc, Zjn_sc00003.1.g03580.1.sm.mkhc, Zjn_sc00061.1.g00270.1.am.mk, Zjn_sc00013.1.g06610.1.sm.mkhc, Zjn_sc03444.1.g00010.1.sm.mk, Zjn_sc00039.1.g00690.1.sm.mkhc, Zjn_sc00024.1.g00310.1.am.mkhc, Zjn_sc00043.1.g00530.1.am.mk, Zjn_sc00035.1.g01340.1.sm.mkhc, Zjn_sc00066.1.g00700.1.am.mkhc, Zjn_sc00114.1.g00290.1.sm.mk, Zjn_sc00043.1.g00550.1.am.mkhc, Zjn_sc00038.1.g02970.1.am.mk, Zjn_sc00014.1.g09680.1.sm.mk, Zjn_sc00173.1.g00070.1.sm.mkhc, Zjn_sc00009.1.g08440.1.am.mkhc, Zjn_sc00002.1.g07100.1.sm.mkhc, Zjn_sc00020.1.g02640.1.sm.mkhc, Zjn_sc00129.1.g00290.1.sm.mk, Zjn_sc00005.1.g09230.1.sm.mkhc, Zjn_sc00036.1.g00110.1.am.mkhc, Zjn_sc00018.1.g05250.1.am.mk, Zjn_sc00042.1.g01170.1.am.mk,
Zjn_sc00002.1.g04820.1.am.mk, Zjn_sc00103.1.g00770.1.am.mk, Zjn_sc00069.1.g00970.1.sm.mk, Zjn_sc00013.1.g02310.1.am.mk, Zjn_sc00008.1.g03380.1.sm.mkhc, Zjn_sc00013.1.g02510.1.am.mk, Zjn_sc01634.1.g00010.1.am.mk, Zjn_sc00063.1.g01840.1.sm.mk, Zjn_sc00020.1.g05500.1.sm.mk, Zjn_sc00003.1.g11690.1.sm.mkhc, Zjn_sc00002.1.g09280.1.sm.mk, Zjn_sc00014.1.g08340.1.sm.mkhc, Zjn_sc00058.1.g00600.1.sm.mkhc, Zjn_sc00107.1.g00500.1.am.mk, Zjn_sc00003.1.g00600.1.am.mk, Zjn_sc00034.1.g00140.1.sm.mkhc, Zjn_sc00013.1.g07900.1.sm.mkhc, Zjn_sc00009.1.g07260.1.am.mkhc, Zjn_sc00150.1.g00230.1.sm.mkhc, Zjn_sc00044.1.g00090.1.am.mk, Zjn_sc00012.1.g07340.1.sm.mk, Zjn_sc00003.1.g04140.1.sm.mkhc, Zjn_sc00127.1.g00700.1.sm.mkhc, Zjn_sc00018.1.g06750.1.sm.mk, Zjn_sc00017.1.g06710.1.sm.mkhc,
Zjn_sc00135.1.g00380.1.sm.mk, Zjn_sc00014.1.g09910.1.sm.mkhc, Zjn_sc00001.1.g02620.1.sm.mkhc, Zjn_sc00019.1.g00750.1.sm.mkhc, Zjn_sc00022.1.g05180.1.am.mkhc, Zjn_sc00044.1.g03950.1.sm.mk, Zjn_sc00166.1.g00030.1.sm.mkhc, Zjn_sc07801.1.g00010.1.cf.mkhc, Zjn_sc00151.1.g00130.1.sm.mkhc, Zjn_sc00043.1.g01710.1.sm.mkhc, Zjn_sc00025.1.g04570.1.am.mkhc, Zjn_sc00021.1.g00320.1.sm.mkhc, Zjn_sc00036.1.g04100.1.cf.mkhc, Zjn_sc00027.1.g00720.1.sm.mk, Zjn_sc00033.1.g00260.1.sm.mk, Zjn_sc04543.1.g00010.1.es.mkhc, Zjn_sc00029.1.g02980.1.am.mk, Zjn_sc00044.1.g02850.1.am.mk, Zjn_sc00012.1.g00450.1.sm.mk, Zjn_sc00039.1.g03910.1.am.mk, Zjn_sc00001.1.g03430.1.sm.mkhc, Zjn_sc00037.1.g03520.1.sm.mkhc, Zjn_sc00011.1.g03500.1.sm.mkhc, Zjn_sc00044.1.g04620.1.am.mk, Zjn_sc00075.1.g01240.1.am.mk,
Zjn_sc00018.1.g03760.1.sm.mk, Zjn_sc00054.1.g00230.1.sm.mk, Zjn_sc00020.1.g00580.1.am.mk, Zjn_sc01477.1.g00010.1.sm.mk, Zjn_sc00002.1.g13860.1.sm.mkhc, Zjn_sc00045.1.g03090.1.am.mk, Zjn_sc00015.1.g02490.1.sm.mkhc, Zjn_sc00008.1.g00700.1.sm.mkhc, Zjn_sc00030.1.g03510.1.sm.mkhc, Zjn_sc02339.1.g00010.1.es.mkhc, Zjn_sc00025.1.g00340.1.sm.mk, Zjn_sc00004.1.g04520.1.am.mk, Zjn_sc00047.1.g03600.1.am.mk, Zjn_sc00019.1.g03540.1.am.mk, Zjn_sc00122.1.g00510.1.sm.mkhc, Zjn_sc09255.1.g00010.1.am.mk, Zjn_sc00009.1.g09820.1.sm.mkhc, Zjn_sc00004.1.g04130.1.am.mk, Zjn_sc00014.1.g03910.1.am.mk, Zjn_sc00014.1.g02030.1.am.mk, Zjn_sc11225.1.g00010.1.am.mk, Zjn_sc00038.1.g01600.1.sm.mk, Zjn_sc00003.1.g05880.1.sm.mkhc, Zjn_sc00035.1.g00490.1.sm.mkhc, Zjn_sc00014.1.g07220.1.sm.mkhc,
Zjn_sc00017.1.g07290.1.am.mkhc, Zjn_sc00029.1.g03420.1.am.mk, Zjn_sc00008.1.g00410.1.sm.mkhc, Zjn_sc00002.1.g02010.1.sm.mk, Zjn_sc00045.1.g02330.1.sm.mkhc, Zjn_sc00013.1.g02750.1.sm.mkhc, Zjn_sc00203.1.g00010.1.am.mk, Zjn_sc00002.1.g01480.1.sm.mk, Zjn_sc00069.1.g00880.1.sm.mk, Zjn_sc00036.1.g02700.1.am.mk, Zjn_sc00040.1.g01870.1.sm.mkhc, Zjn_sc01838.1.g00010.1.am.mkhc, Zjn_sc00025.1.g03030.1.am.mk, Zjn_sc00013.1.g05340.1.sm.mkhc, Zjn_sc00017.1.g01260.1.am.mkhc, Zjn_sc00065.1.g01200.1.sm.mk, Zjn_sc00017.1.g01580.1.sm.mkhc, Zjn_sc00051.1.g01470.1.sm.mkhc, Zjn_sc00021.1.g00810.1.am.mk, Zjn_sc00050.1.g02960.1.es.mkhc, Zjn_sc00005.1.g07610.1.sm.mk, Zjn_sc00059.1.g00980.1.am.mkhc, Zjn_sc00027.1.g00280.1.sm.mk, Zjn_sc00040.1.g02550.1.am.mk, Zjn_sc00172.1.g00060.1.am.mk,
Zjn_sc00031.1.g02070.1.am.mkhc, Zjn_sc00066.1.g00450.1.am.mk, Zjn_sc00051.1.g02540.1.am.mk, Zjn_sc00028.1.g01410.1.sm.mk, Zjn_sc00071.1.g00160.1.sm.mkhc, Zjn_sc00110.1.g00590.1.am.mk, Zjn_sc00004.1.g02910.1.am.mk, Zjn_sc00061.1.g00400.1.sm.mk, Zjn_sc00041.1.g02320.1.es.mkhc, Zjn_sc00115.1.g00610.1.am.mk, Zjn_sc00194.1.g00430.1.am.mk, Zjn_sc00101.1.g00930.1.sm.mk, Zjn_sc00002.1.g16750.1.sm.mkhc, Zjn_sc00003.1.g13770.1.sm.mkhc, Zjn_sc00140.1.g00270.1.sm.mkhc, Zjn_sc00005.1.g06470.1.cf.mkhc, Zjn_sc00167.1.g00460.1.sm.mkhc, Zjn_sc00040.1.g03150.1.sm.mkhc, Zjn_sc00079.1.g00580.1.sm.mk, Zjn_sc03214.1.g00010.1.sm.mk, Zjn_sc00011.1.g07450.1.am.mk, Zjn_sc00112.1.g00620.1.am.mk, Zjn_sc00585.1.g00010.1.am.mkhc, Zjn_sc00008.1.g01120.1.sm.mkhc, Zjn_sc00105.1.g00190.1.sm.mkhc,
Zjn_sc00016.1.g01610.1.sm.mk, Zjn_sc00018.1.g05370.1.sm.mkhc, Zjn_sc00009.1.g08180.1.sm.mkhc, Zjn_sc00014.1.g07530.1.am.mk, Zjn_sc00014.1.g01950.1.sm.mkhc, Zjn_sc00219.1.g00160.1.am.mkhc, Zjn_sc00004.1.g13150.1.sm.mk, Zjn_sc00030.1.g03100.1.sm.mkhc, Zjn_sc00004.1.g02740.1.sm.mkhc, Zjn_sc00005.1.g07120.1.am.mk, Zjn_sc00204.1.g00160.1.am.mk, Zjn_sc00067.1.g01580.1.sm.mkhc, Zjn_sc00035.1.g01400.1.sm.mk, Zjn_sc00035.1.g01750.1.sm.mk, Zjn_sc00022.1.g01170.1.sm.mkhc, Zjn_sc00022.1.g07050.1.sm.mkhc, Zjn_sc00001.1.g07370.1.am.mk, Zjn_sc00004.1.g14080.1.sm.mkhc, Zjn_sc00177.1.g00270.1.sm.mkhc, Zjn_sc00066.1.g00500.1.sm.mkhc, Zjn_sc00016.1.g01580.1.sm.mk, Zjn_sc00003.1.g02210.1.sm.mkhc, Zjn_sc00015.1.g05250.1.am.mk, Zjn_sc00012.1.g03810.1.am.mk, Zjn_sc00012.1.g02670.1.sm.mk,
Zjn_sc00002.1.g09170.1.sm.mk, Zjn_sc00037.1.g04960.1.am.mkhc, Zjn_sc00012.1.g00920.1.am.mk, Zjn_sc00062.1.g01050.1.sm.mkhc, Zjn_sc00027.1.g05770.1.am.mk, Zjn_sc00014.1.g02280.1.sm.mkhc, Zjn_sc00019.1.g03790.1.am.mk, Zjn_sc00038.1.g01160.1.am.mk, Zjn_sc00120.1.g00470.1.sm.mk, Zjn_sc00001.1.g07790.1.am.mk, Zjn_sc00047.1.g00930.1.sm.mkhc, Zjn_sc00045.1.g03290.1.sm.mkhc, Zjn_sc00012.1.g10060.1.am.mkhc, Zjn_sc00012.1.g08800.1.am.mkhc, Zjn_sc00013.1.g02060.1.sm.mkhc, Zjn_sc00007.1.g06300.1.am.mkhc, Zjn_sc00027.1.g00300.1.sm.mkhc, Zjn_sc00033.1.g01710.1.sm.mkhc, Zjn_sc00028.1.g01720.1.es.mkhc, Zjn_sc00082.1.g00170.1.sm.mkhc, Zjn_sc00127.1.g00740.1.es.mkhc, Zjn_sc00004.1.g03770.1.am.mkhc, Zjn_sc00038.1.g01140.1.am.mk, Zjn_sc00034.1.g02490.1.am.mkhc, Zjn_sc00067.1.g00750.1.sm.mkhc,
Zjn_sc00149.1.g00390.1.sm.mk, Zjn_sc00027.1.g02910.1.am.mk, Zjn_sc00068.1.g00310.1.sm.mkhc, Zjn_sc00034.1.g04610.1.sm.mk, Zjn_sc00129.1.g00300.1.sm.mkhc, Zjn_sc00068.1.g01800.1.sm.mk, Zjn_sc00003.1.g10390.1.sm.mkhc, Zjn_sc00066.1.g02430.1.sm.mk, Zjn_sc00002.1.g16000.1.sm.mk, Zjn_sc00010.1.g03670.1.am.mk, Zjn_sc00027.1.g06690.1.am.mkhc, Zjn_sc00012.1.g00110.1.sm.mk, Zjn_sc00002.1.g09150.1.am.mk, Zjn_sc00093.1.g01190.1.am.mk, Zjn_sc00015.1.g05840.1.am.mk, Zjn_sc00119.1.g00140.1.sm.mkhc, Zjn_sc00049.1.g02610.1.sm.mk, Zjn_sc00045.1.g02930.1.sm.mkhc, Zjn_sc00040.1.g03660.1.sm.mkhc, Zjn_sc00010.1.g03230.1.am.mk, Zjn_sc00039.1.g05350.1.am.mk, Zjn_sc02435.1.g00010.1.es.mkhc, Zjn_sc00014.1.g02820.1.am.mkhc, Zjn_sc00078.1.g00060.1.am.mk, Zjn_sc00038.1.g03530.1.sm.mkhc,
Zjn_sc00061.1.g01330.1.am.mk, Zjn_sc00025.1.g02930.1.sm.mk, Zjn_sc00051.1.g02990.1.sm.mkhc, Zjn_sc00002.1.g02240.1.sm.mk, Zjn_sc00025.1.g02950.1.sm.mk, Zjn_sc00138.1.g00940.1.am.mk, Zjn_sc00023.1.g06680.1.am.mkhc, Zjn_sc00128.1.g00790.1.sm.mkhc, Zjn_sc00049.1.g02340.1.am.mk, Zjn_sc00042.1.g01160.1.am.mk, Zjn_sc00002.1.g09850.1.am.mk, Zjn_sc00085.1.g00190.1.sm.mk, Zjn_sc00043.1.g03640.1.sm.mkhc, Zjn_sc00013.1.g05360.1.am.mk, Zjn_sc00014.1.g06870.1.sm.mk, Zjn_sc00028.1.g01800.1.am.mkhc, Zjn_sc00028.1.g01500.1.sm.mkhc, Zjn_sc00026.1.g02770.1.am.mk, Zjn_sc00012.1.g07280.1.sm.mk, Zjn_sc00012.1.g00460.1.sm.mk, Zjn_sc00006.1.g01230.1.sm.mk, Zjn_sc00174.1.g00070.1.sm.mkhc, Zjn_sc00023.1.g05190.1.am.mk, Zjn_sc00162.1.g00160.1.sm.mk, Zjn_sc00037.1.g02220.1.am.mk,
Zjn_sc00012.1.g01340.1.sm.mkhc, Zjn_sc09354.1.g00010.1.am.mk, Zjn_sc00015.1.g06880.1.sm.mkhc, Zjn_sc00005.1.g07600.1.am.mk, Zjn_sc00012.1.g08010.1.sm.mkhc, Zjn_sc00007.1.g06950.1.am.mkhc, Zjn_sc00019.1.g02670.1.sm.mk, Zjn_sc00016.1.g04920.1.sm.mkhc, Zjn_sc00181.1.g00070.1.am.mkhc, Zjn_sc00068.1.g00290.1.am.mk, Zjn_sc00089.1.g01310.1.sm.mkhc, Zjn_sc00008.1.g00790.1.sm.mkhc, Zjn_sc00012.1.g06720.1.sm.mkhc, Zjn_sc00093.1.g01320.1.sm.mkhc, Zjn_sc00066.1.g02880.1.sm.mk, Zjn_sc00049.1.g02590.1.am.mk, Zjn_sc00001.1.g07860.1.sm.mk, Zjn_sc00012.1.g05020.1.sm.mk, Zjn_sc00023.1.g02870.1.sm.mkhc, Zjn_sc00001.1.g12210.1.am.mk, Zjn_sc00040.1.g03650.1.sm.mkhc, Zjn_sc00026.1.g01480.1.sm.mkhc, Zjn_sc00008.1.g12090.1.sm.mkhc, Zjn_sc00110.1.g00520.1.am.mk, Zjn_sc00020.1.g01240.1.am.mkhc,
Zjn_sc00022.1.g04230.1.sm.mkhc, Zjn_sc00044.1.g04820.1.sm.mk, Zjn_sc00002.1.g16190.1.sm.mkhc, Zjn_sc00088.1.g01710.1.am.mkhc, Zjn_sc00097.1.g01310.1.sm.mkhc, Zjn_sc00061.1.g00280.1.am.mk, Zjn_sc00181.1.g00010.1.sm.mkhc, Zjn_sc00144.1.g00400.1.sm.mk, Zjn_sc00018.1.g05280.1.am.mk, Zjn_sc00052.1.g00350.1.sm.mkhc, Zjn_sc00038.1.g03250.1.sm.mkhc, Zjn_sc00133.1.g00270.1.sm.mkhc, Zjn_sc00211.1.g00220.1.sm.mk, Zjn_sc00037.1.g00550.1.sm.mk, Zjn_sc00057.1.g01460.1.am.mk, Zjn_sc01477.1.g00020.1.sm.mkhc, Zjn_sc00008.1.g10900.1.sm.mkhc, Zjn_sc00013.1.g07420.1.am.mk, Zjn_sc00012.1.g03540.1.sm.mk, Zjn_sc00031.1.g00480.1.sm.mk, Zjn_sc00007.1.g03510.1.sm.mkhc, Zjn_sc00008.1.g06560.1.sm.mkhc, Zjn_sc04733.1.g00010.1.am.mkhc, Zjn_sc00045.1.g02730.1.sm.mk, Zjn_sc00001.1.g03080.1.sm.mkhc,
Zjn_sc00106.1.g00830.1.sm.mkhc, Zjn_sc00058.1.g00110.1.am.mk, Zjn_sc00014.1.g01350.1.sm.mkhc, Zjn_sc00005.1.g01740.1.sm.mkhc, Zjn_sc00013.1.g01410.1.sm.mkhc, Zjn_sc00017.1.g04240.1.sm.mkhc, Zjn_sc00152.1.g00870.1.sm.mkhc, Zjn_sc00036.1.g02750.1.sm.mk, Zjn_sc00026.1.g03850.1.es.mkhc, Zjn_sc00057.1.g01660.1.sm.mk, Zjn_sc00015.1.g01170.1.sm.mk, Zjn_sc00001.1.g02390.1.sm.mkhc, Zjn_sc00007.1.g00470.1.sm.mk, Zjn_sc00008.1.g02120.1.am.mk, Zjn_sc00198.1.g00060.1.sm.mk, Zjn_sc00010.1.g01170.1.sm.mk, Zjn_sc00002.1.g03320.1.am.mk, Zjn_sc00008.1.g10200.1.sm.mk, Zjn_sc00029.1.g06110.1.sm.mkhc, Zjn_sc00029.1.g02870.1.am.mk, Zjn_sc00012.1.g03270.1.sm.mkhc, Zjn_sc00029.1.g03890.1.am.mk, Zjn_sc00056.1.g01670.1.sm.mkhc, Zjn_sc00002.1.g02640.1.sm.mkhc, Zjn_sc00009.1.g00590.1.sm.mkhc,
Zjn_sc00004.1.g07110.1.sm.mkhc, Zjn_sc04141.1.g00010.1.am.mk, Zjn_sc00105.1.g01400.1.am.mkhc, Zjn_sc00003.1.g13960.1.sm.mkhc, Zjn_sc00037.1.g05720.1.sm.mkhc, Zjn_sc00002.1.g03030.1.am.mk, Zjn_sc00085.1.g00200.1.sm.mkhc, Zjn_sc00007.1.g00730.1.sm.mkhc, Zjn_sc00021.1.g01110.1.am.mk, Zjn_sc00059.1.g02020.1.am.mk, Zjn_sc00002.1.g08760.1.am.mk, Zjn_sc00005.1.g07580.1.am.mk, Zjn_sc00034.1.g00070.1.am.mkhc, Zjn_sc00061.1.g01350.1.sm.mkhc, Zjn_sc00008.1.g05770.1.sm.mkhc, Zjn_sc00012.1.g00720.1.am.mkhc, Zjn_sc00007.1.g00500.1.am.mkhc, Zjn_sc00023.1.g03450.1.sm.mkhc, Zjn_sc00037.1.g04340.1.am.mk, Zjn_sc00218.1.g00110.1.am.mkhc, Zjn_sc00031.1.g01200.1.am.mk, Zjn_sc00001.1.g06380.1.sm.mkhc, Zjn_sc00097.1.g00850.1.am.mkhc, Zjn_sc00086.1.g01940.1.sm.mk, Zjn_sc00009.1.g04680.1.cf.mkhc,
Zjn_sc00044.1.g04300.1.sm.mkhc, Zjn_sc05677.1.g00010.1.am.mk, Zjn_sc00014.1.g09610.1.am.mkhc, Zjn_sc00001.1.g13030.1.am.mk, Zjn_sc00006.1.g03260.1.am.mkhc, Zjn_sc00086.1.g02930.1.sm.mk, Zjn_sc00052.1.g00460.1.sm.mkhc, Zjn_sc00049.1.g03890.1.am.mk, Zjn_sc00004.1.g02030.1.sm.mkhc, Zjn_sc00014.1.g04680.1.am.mkhc, Zjn_sc00151.1.g00200.1.am.mk, Zjn_sc00037.1.g00530.1.am.mk, Zjn_sc00008.1.g07590.1.sm.mkhc, Zjn_sc00002.1.g05700.1.sm.mk, Zjn_sc00086.1.g00480.1.am.mk, Zjn_sc00008.1.g06020.1.sm.mk, Zjn_sc00066.1.g02500.1.am.mkhc, Zjn_sc00032.1.g00370.1.am.mkhc, Zjn_sc00044.1.g02770.1.sm.mkhc, Zjn_sc00027.1.g00940.1.sm.mk, Zjn_sc00154.1.g00210.1.sm.mk, Zjn_sc00012.1.g08210.1.sm.mk, Zjn_sc00016.1.g04550.1.sm.mkhc, Zjn_sc00039.1.g03690.1.am.mk, Zjn_sc00018.1.g06840.1.sm.mkhc,
Zjn_sc00144.1.g00540.1.sm.mkhc, Zjn_sc00198.1.g00050.1.sm.mk, Zjn_sc00059.1.g01000.1.sm.mk, Zjn_sc00013.1.g02470.1.sm.mkhc

MapMan bin: Enzyme classification > EC_2 transferases > EC_2.7 transferase transferring phosphorus-containing group
Identifier: 50.2.7
Parent bin: Enzyme classification > EC_2 transferases
